Organism: Acidianus manzaensis. Proteins placed by automatic annotation (unreviewed entries).

Member: dTDP-4-dehydrorhamnose 3,5-epimerase (EC 5.1.3.13). Genes: B6F84_13695 (A0A1W6K381)
  dTDP-4-dehydro-6-deoxy-alpha-D-glucose = dTDP-4-dehydro-beta-L-rhamnose [RHEA:16969]

Pathway: dTDP-L-rhamnose biosynthesis (carbohydrate biosynthesis) in Acidianus manzaensis.
